16bestgem Desmarestia herbacea MALE: pyruvate fermentation to isobutanol (engineered)
Organism: Desmarestia herbacea
3 reactions and 7 genes.

- H+ + 2 pyruvate -> (S)-2-acetolactate + CO2 in the cytosol. (S)-2-acetolactate pyruvate-lyase (carboxylating), encoded by (D_herbacea_M_contig982_16200_1) or (D_herbacea_M_contig1445_2624_1) or (D_herbacea_M_contig41_10448_1) or (D_herbacea_M_contig6_13242_1).
- (S)-2-acetolactate + NADPH + H+ -> (2R)-2,3-dihydroxy-3-methylbutanoate + NADP+ in the cytosol. (R)-2,3-Dihydroxy-3-methylbutanoate:NADP+ oxidoreductase (isomerizing), encoded by (D_herbacea_M_contig4_10104_1) or (D_herbacea_M_contig268_7233_1).
- (2R)-2,3-dihydroxy-3-methylbutanoate -> 3-methyl-2-oxobutanoate + H2O in the cytosol. (R)-2,3-Dihydroxy-3-methylbutanoate hydro-lyase, encoded by D_herbacea_M_contig50_11942_1.